D-ribose degradation in Salix dunnii

Class: Carbohydrate metabolism. Proteins placed by automatic annotation (unreviewed entries).

Sub-pathway: D-ribose 5-phosphate from beta-D-ribopyranose
Step 2 of 2: ribokinase (EC 2.7.1.15). Genes: SADUNF_Sadunf11G0077900 (A0A835JNN2)
  D-ribose + ATP = D-ribose 5-phosphate + ADP + H(+) [RHEA:13697]
